PTPRM
Organism: Canis lupus familiaris

Ligands in cell-cell communication lists:
PTPRM: listed by ConnectomeDB2025; inferred from the human pair; PMID 8394372